A KEGG organism pathway
Organism: Bos indicus (zebu cattle) (Eukaryotes > Animals > Mammals > Artiodactyla)
The steps and any description are KEGG's general ones. This genome's genes are matched to them by orthology.

[Reaction sequence 1]
(1) beta-D-Glucose 6-phosphate => D-Glucono-1,5-lactone 6-phosphate. beta-D-Glucose 6-phosphate + NADP+ <=> D-Glucono-1,5-lactone 6-phosphate + NADPH + H+ (R02736, EC 1.1.1.363, 1.1.1.49). Catalysed by glucose-6-phosphate 1-dehydrogenase: G6PD (109555318); hexose-6-phosphate dehydrogenase: SPSB1 (109570359). Alternatively: beta-D-Glucose 6-phosphate + NAD+ <=> D-Glucono-1,5-lactone 6-phosphate + NADH + H+ (R10907, EC 1.1.1.363). Catalysed by glucose-6-phosphate 1-dehydrogenase: G6PD.
(2) D-Glucono-1,5-lactone 6-phosphate => 6-Phospho-D-gluconate. D-Glucono-1,5-lactone 6-phosphate + H2O <=> 6-Phospho-D-gluconate (R02035, EC 3.1.1.31). Catalysed by 6-phosphogluconolactonase: PGLS (109561430); hexose-6-phosphate dehydrogenase: SPSB1.
(3) 6-Phospho-D-gluconate => D-Ribulose 5-phosphate. 6-Phospho-D-gluconate + NADP+ <=> D-Ribulose 5-phosphate + CO2 + NADPH + H+ (R01528, EC 1.1.1.44). Catalysed by 6-phosphogluconate dehydrogenase: PGD (109570632). Alternatively: 6-Phospho-D-gluconate + NAD+ <=> D-Ribulose 5-phosphate + CO2 + NADH + H+ (R10221, EC 1.1.1.343). Catalysed by 6-phosphogluconate dehydrogenase: PGD.

[Reaction sequence 2 (genes listed for only part of it)]
(1) beta-D-Glucose 6-phosphate => D-Glucono-1,5-lactone 6-phosphate. Reaction R02736 (G6PD, SPSB1), as in step 1 of reaction sequence 1. Alternatively: Reaction R10907 (G6PD), as in step 1 of reaction sequence 1.
(2) D-Glucono-1,5-lactone 6-phosphate => 6-Phospho-D-gluconate. Reaction R02035 (PGLS, SPSB1), as in step 2 of reaction sequence 1.
(3) 6-Phospho-D-gluconate => D-Ribulose 5-phosphate. Reaction R01528 (PGD), as in step 3 of reaction sequence 1. Alternatively: Reaction R10221 (PGD), as in step 3 of reaction sequence 1.
(4) D-Ribulose 5-phosphate <=> D-Xylulose 5-phosphate (R01529, EC 5.1.3.1). Catalysed by ribulose-phosphate 3-epimerase: RPE (109570320).
(5) From the product of step 3: D-Ribulose 5-phosphate <=> D-Ribose 5-phosphate. D-Ribose 5-phosphate <=> D-Ribulose 5-phosphate (R01056, EC 5.3.1.6). Catalysed by ribose 5-phosphate isomerase A: RPIA (109566144).
(6) D-Ribose 5-phosphate + D-Xylulose 5-phosphate <=> Sedoheptulose 7-phosphate + D-Glyceraldehyde 3-phosphate. Sedoheptulose 7-phosphate + D-Glyceraldehyde 3-phosphate <=> D-Ribose 5-phosphate + D-Xylulose 5-phosphate (R01641, EC 2.2.1.1). Catalysed by transketolase: TKTL1 (109555534), TKTL2 (109560201), TKT (109576295).
(7) Sedoheptulose 7-phosphate + D-Glyceraldehyde 3-phosphate <=> D-Erythrose 4-phosphate + D-Fructose 6-phosphate. Reaction R08575. No gene is listed for this step.
(8) D-Erythrose 4-phosphate + D-Xylulose 5-phosphate <=> D-Fructose 6-phosphate + D-Glyceraldehyde 3-phosphate. D-Fructose 6-phosphate + D-Glyceraldehyde 3-phosphate <=> D-Erythrose 4-phosphate + D-Xylulose 5-phosphate (R01067, EC 2.2.1.1). Catalysed by transketolase: TKTL1, TKTL2, TKT.
(9) D-Fructose 6-phosphate <=> alpha-D-Glucose 6-phosphate. alpha-D-Glucose 6-phosphate <=> D-Fructose 6-phosphate (R13199, EC 5.3.1.9). Catalysed by glucose-6-phosphate isomerase: GPI (109572099).
(10) alpha-D-Glucose 6-phosphate <=> beta-D-Glucose 6-phosphate (R02739, EC 5.3.1.9). Catalysed by glucose-6-phosphate isomerase: GPI.

[Further reactions]
* D-Fructose 6-phosphate => D-Fructose 1,6-bisphosphate. ATP + D-Fructose 6-phosphate <=> ADP + D-Fructose 1,6-bisphosphate (R00756, EC 2.7.1.11). Catalysed by 6-phosphofructokinase 1: PFKM (109559166), PFKL (109561060), PFKP (109568096).
* D-Fructose 1,6-bisphosphate <=> D-Glyceraldehyde 3-phosphate. D-Fructose 1,6-bisphosphate <=> Glycerone phosphate + D-Glyceraldehyde 3-phosphate (R01068, EC 4.1.2.13). Catalysed by fructose-bisphosphate aldolase, class I: ALDOB (109563303), ALDOC (109574465), ALDOA (109578462).
* D-Ribose 5-phosphate <=> 5-Phospho-alpha-D-ribose 1-diphosphate. ATP + D-Ribose 5-phosphate <=> AMP + 5-Phospho-alpha-D-ribose 1-diphosphate (R01049, EC 2.7.6.1). Catalysed by ribose-phosphate pyrophosphokinase: PRPS2 (109555425), PRPS1L1 (109558073), PRPS1 (109564083).
* D-Fructose 1,6-bisphosphate => D-Fructose 6-phosphate. D-Fructose 1,6-bisphosphate + H2O <=> D-Fructose 6-phosphate + Orthophosphate (R00762, EC 3.1.3.11). Catalysed by fructose-1,6-bisphosphatase I: FBP2 (109563232), FBP1 (109563233).
* alpha-D-Glucose 6-phosphate <=> beta-D-Fructose 6-phosphate (R02740, EC 5.3.1.9). Catalysed by glucose-6-phosphate isomerase: GPI.
* D-Glycerate => 2-Phospho-D-glycerate. D-Glycerate + ATP <=> 2-Phospho-D-glycerate + ADP (R08572, EC 2.7.1.165). Catalysed by glycerate 2-kinase: GLYCTK (109576406).
* D-Ribose <=> D-Ribose 5-phosphate. ATP + D-Ribose <=> ADP + D-Ribose 5-phosphate (R01051, EC 2.7.1.15). Catalysed by ribokinase: RBKS (109566265).
* alpha-D-Ribose 1-phosphate <=> D-Ribose 5-phosphate (R01057, EC 5.4.2.2, 5.4.2.7). Catalysed by phosphoglucomutase: PGM1 (109556207); phosphoglucomutase / phosphopentomutase: PGM2 (109560393).
* Sedoheptulose => Sedoheptulose 7-phosphate. ATP + Sedoheptulose <=> ADP + Sedoheptulose 7-phosphate (R01844, EC 2.7.1.14). Catalysed by sedoheptulokinase: SHPK (109573894).
* 2-Deoxy-D-ribose 1-phosphate <=> 2-Deoxy-D-ribose 5-phosphate (R02749, EC 5.4.2.7). Catalysed by phosphoglucomutase / phosphopentomutase: PGM2.
* 2-Deoxy-D-ribose 5-phosphate <=> D-Glyceraldehyde 3-phosphate. 2-Deoxy-D-ribose 5-phosphate <=> D-Glyceraldehyde 3-phosphate + Acetaldehyde (R01066, EC 4.1.2.4). Catalysed by deoxyribose-phosphate aldolase: DERA (109559615).
* Deoxyribose <=> 2-Deoxy-D-ribose 5-phosphate. 2-Deoxy-D-ribose 5-phosphate + ADP <=> Deoxyribose + ATP (R02750, EC 2.7.1.15). Catalysed by ribokinase: RBKS.

Name of this pathway: Pentose phosphate pathway - Bos indicus (zebu cattle)
KEGG pathway biu00030
Class: Metabolism > Carbohydrate metabolism

[Modules complete in this genome]
* PRPP biosynthesis, ribose-5P => PRPP (M00005)
* Pentose phosphate pathway, oxidative phase, glucose-6P => ribulose-5P (M00006)
